Organism: Mesorhizobium loti. Proteins placed by automatic annotation (unreviewed entries).

Sub-pathway: UDP-N-acetyl-alpha-D-glucosamine from N-acetyl-alpha-D-glucosamine 1-phosphate
Step 1 of 1: UDP-N-acetylglucosamine diphosphorylase (EC 2.7.7.23); glucosamine-1-phosphate N-acetyltransferase (EC 2.3.1.157). Genes: glmU (AU467_13495, A0A117N4H7), glmU (C8D77_1172, A0A8E2W6I8)
  N-acetyl-alpha-D-glucosamine 1-phosphate + UTP + H(+) = UDP-N-acetyl-alpha-D-glucosamine + diphosphate [RHEA:13509]
  alpha-D-glucosamine 1-phosphate + acetyl-CoA = N-acetyl-alpha-D-glucosamine 1-phosphate + CoA + H(+) [RHEA:13725]

Pathway: UDP-N-acetyl-alpha-D-glucosamine biosynthesis (nucleotide-sugar biosynthesis) in Mesorhizobium loti.
